Phytoene biosynthesis in Nocardiopsis composta

Class: Carotenoid biosynthesis. Proteins placed by automatic annotation (unreviewed entries).

Other members. Genes: HDA36_001071 (A0A7W8QI99)
